Pentose phosphate pathway in Hanseniaspora valbyensis NRRL Y-1626

Class: Carbohydrate degradation. Proteins placed by automatic annotation (unreviewed entries).

Sub-pathway: D-ribose 5-phosphate from D-ribulose 5-phosphate (non-oxidative stage)
Step 1 of 1: ribose-5-phosphate isomerase (EC 5.3.1.6). Genes: HANVADRAFT_24188 (A0A1B7TE01)
  aldehydo-D-ribose 5-phosphate = D-ribulose 5-phosphate [RHEA:14657]

Sub-pathway: D-glyceraldehyde 3-phosphate and beta-D-fructose 6-phosphate from D-ribose 5-phosphate and D-xylulose 5-phosphate (non-oxidative stage)
Step 2 of 3: transaldolase (EC 2.2.1.2). Genes: HANVADRAFT_54052 (A0A1B7T921)
  D-sedoheptulose 7-phosphate + D-glyceraldehyde 3-phosphate = D-erythrose 4-phosphate + beta-D-fructose 6-phosphate [RHEA:17053]

Sub-pathway: D-ribulose 5-phosphate from D-glucose 6-phosphate (oxidative stage)
Step 1 of 3: glucose-6-phosphate dehydrogenase (NADP(+)) (EC 1.1.1.49); glucose-6-phosphate dehydrogenase [NAD(P)(+)] (EC 1.1.1.363). Genes: HANVADRAFT_3131 (A0A1B7TBK4)
  D-glucose 6-phosphate + NADP(+) = 6-phospho-D-glucono-1,5-lactone + NADPH + H(+) [RHEA:15841]
Step 3 of 3: phosphogluconate dehydrogenase (NADP(+)-dependent, decarboxylating) (EC 1.1.1.44). Genes: HANVADRAFT_59632 (A0A1B7TBX8)
  6-phospho-D-gluconate + NADP(+) = D-ribulose 5-phosphate + CO2 + NADPH [RHEA:10116]

Sub-pathway: D-xylulose 5-phosphate from D-ribulose 5-phosphate (non-oxidative stage)
Step 1 of 1: ribulose-phosphate 3-epimerase (EC 5.1.3.1). Genes: HANVADRAFT_14220 (A0A1B7TG62)
  D-ribulose 5-phosphate = D-xylulose 5-phosphate [RHEA:13677]
